Organism: Sphaerotilus natans subsp. natans DSM 6575. Proteins placed by automatic annotation (unreviewed entries).

Sub-pathway: GDP-L-fucose from GDP-alpha-D-mannose
Step 2 of 2: GDP-L-fucose synthase (EC 1.1.1.271). Genes: fcl (X805_14440, A0A059KNB9)
  GDP-beta-L-fucose + NADP(+) = GDP-4-dehydro-alpha-D-rhamnose + NADPH + H(+) [RHEA:18885]

Pathway: GDP-L-fucose biosynthesis via de novo pathway (nucleotide-sugar biosynthesis) in Sphaerotilus natans subsp. natans DSM 6575.
